L-isoleucine biosynthesis in Mucilaginibacter paludis DSM 18603

Class: Amino-acid biosynthesis. Proteins placed by automatic annotation (unreviewed entries).

Sub-pathway: 2-oxobutanoate from L-threonine
Step 1 of 1: threonine ammonia-lyase (EC 4.3.1.19). Genes: ilvA (Mucpa_4475, H1Y522)
  L-threonine = 2-oxobutanoate + NH4(+) [RHEA:22108]

Sub-pathway: L-isoleucine from 2-oxobutanoate
Step 1 of 4: acetolactate synthase (EC 2.2.1.6). Genes: Mucpa_4483 (H1Y530), Mucpa_4484 (H1Y531)
  2 pyruvate + H(+) = (2S)-2-acetolactate + CO2 [RHEA:25249]
Step 3 of 4: dihydroxy-acid dehydratase (EC 4.2.1.9). Genes: ilvD (Mucpa_4485, H1Y532)
  (2R,3R)-2,3-dihydroxy-3-methylpentanoate = (S)-3-methyl-2-oxopentanoate + H2O [RHEA:27694]
  (2R)-2,3-dihydroxy-3-methylbutanoate = 3-methyl-2-oxobutanoate + H2O [RHEA:24809]
Step 4 of 4: branched-chain-amino-acid transaminase (EC 2.6.1.42). Genes: Mucpa_2679 (H1Y4K8)
  L-valine + 2-oxoglutarate = 3-methyl-2-oxobutanoate + L-glutamate [RHEA:24813]
  L-leucine + 2-oxoglutarate = 4-methyl-2-oxopentanoate + L-glutamate [RHEA:18321]
  L-isoleucine + 2-oxoglutarate = (S)-3-methyl-2-oxopentanoate + L-glutamate [RHEA:24801]

Not placed at a step:
Other members. Genes: Mucpa_4482 (H1Y529)
